L-tryptophan degradation via kynurenine pathway in Trinickia fusca

Class: Amino-acid degradation. Proteins placed by automatic annotation (unreviewed entries).

Sub-pathway: L-kynurenine from L-tryptophan
Step 1 of 2: tryptophan 2,3-dioxygenase (EC 1.13.11.11). Genes: kynA (D7S89_09465, A0A494XE58)
  L-tryptophan + O2 = N-formyl-L-kynurenine [RHEA:24536]
Step 2 of 2: arylformamidase (EC 3.5.1.9). Genes: kynB (D7S89_09455, A0A494XNB3)
  N-formyl-L-kynurenine + H2O = L-kynurenine + formate + H(+) [RHEA:13009]
